Pathway: Bacterial secretion system - Microbacterium limosum
KEGG pathway mliy03070
Organism: Microbacterium limosum (Prokaryotes > Bacteria > Actinomycetota > Microbacterium)
The steps and any description are KEGG's general ones. This genome's genes are matched to them by orthology.
Class: Environmental Information Processing > Membrane transport

Genes:
* secD (RYJ27_06360): protein translocase subunit SecD [K03072]
* secF (RYJ27_06365): protein translocase subunit SecF [K03074]
* secE (RYJ27_02885): preprotein translocase subunit SecE [K03073]
* secG (RYJ27_07015): preprotein translocase subunit SecG [K03075]
* secY (RYJ27_11420): preprotein translocase subunit SecY [K03076]
* RYJ27_06355: preprotein translocase subunit YajC [K03210]
* yidC (RYJ27_13465): membrane protein insertase YidC [K03217]
* secA (RYJ27_08610): preprotein translocase subunit SecA [K03070; EC 7.4.2.8]
* ftsY (RYJ27_04800): signal recognition particle-docking protein FtsY [K03110]
* ffh (RYJ27_04825): signal recognition particle protein [K03106; EC 3.6.5.4]
* tatA (RYJ27_06760): Sec-independent protein translocase subunit TatA [K03116]
* RYJ27_03575: Sec-independent protein translocase TatB [K03117]
* tatC (RYJ27_06755): twin-arginine translocase subunit TatC [K03118]
